Pathway: Arginine and proline metabolism - Spiroplasma alleghenense
KEGG pathway salx00330
Organism: Spiroplasma alleghenense (Prokaryotes > Bacteria > Mycoplasmatota > Spiroplasma)
Projected from a reference pathway through KEGG orthologs, so not all of it need apply to this organism.
Class: Metabolism > Amino acid metabolism

Reactions
- (S)-1-Pyrroline-5-carboxylate <=> L-Proline. L-Proline + NADP+ <=> (S)-1-Pyrroline-5-carboxylate + NADPH + H+ (R01251, EC 1.5.1.2). Catalysed by pyrroline-5-carboxylate reductase: SALLE_v1c08010.
- (S)-1-Pyrroline-5-carboxylate <=> L-Proline. L-Proline + NAD+ <=> (S)-1-Pyrroline-5-carboxylate + NADH + H+ (R01248, EC 1.5.1.2). Catalysed by pyrroline-5-carboxylate reductase: SALLE_v1c08010.
- L-1-Pyrroline-3-hydroxy-5-carboxylate => Hydroxyproline. Hydroxyproline + NAD+ <=> L-1-Pyrroline-3-hydroxy-5-carboxylate + NADH + H+ (R03291, EC 1.5.1.2). Catalysed by pyrroline-5-carboxylate reductase: SALLE_v1c08010.
- L-1-Pyrroline-3-hydroxy-5-carboxylate => Hydroxyproline. Hydroxyproline + NADP+ <=> L-1-Pyrroline-3-hydroxy-5-carboxylate + NADPH + H+ (R03293, EC 1.5.1.2). Catalysed by pyrroline-5-carboxylate reductase: SALLE_v1c08010.
- L-Proline <=> D-Proline (R01255, EC 5.1.1.4). Catalysed by proline racemase: prdF (SALLE_v1c02020).
- D-Proline => 5-Aminopentanoate. 5-Aminopentanoate <=> D-Proline (R02825, EC 1.21.4.1). Catalysed by D-proline reductase (dithiol) PrdA: prdA (SALLE_v1c01990); D-proline reductase (dithiol) PrdB: prdB (SALLE_v1c02010).
